Hexose metabolism in Marinomonas polaris DSM 16579

Class: Carbohydrate metabolism. Proteins placed by automatic annotation (unreviewed entries).

Member: aldose 1-epimerase (EC 5.1.3.3). Genes: SAMN02745753_02983 (A0A1M5G0I6)
  alpha-D-glucose = beta-D-glucose [RHEA:10264]
